D-glycero-D-manno-heptose 7-phosphate biosynthesis in Caenispirillum bisanense

Class: Carbohydrate biosynthesis. Proteins placed by automatic annotation (unreviewed entries).

Sub-pathway: D-glycero-alpha-D-manno-heptose 7-phosphate and D-glycero-beta-D-manno-heptose 7-phosphate from sedoheptulose 7-phosphate
Step 1 of 1: D-sedoheptulose-7-phosphate isomerase (EC 5.3.1.28). Genes: gmhA (SAMN05421508_108216, A0A286GU45)
  2 D-sedoheptulose 7-phosphate = D-glycero-alpha-D-manno-heptose 7-phosphate + D-glycero-beta-D-manno-heptose 7-phosphate [RHEA:27489]
